A KEGG organism pathway
Organism: Vanderwaltozyma polyspora (Eukaryotes > Fungi > Ascomycetes > Saccharomycetes)
The steps and any description are KEGG's general ones. This genome's genes are matched to them by orthology.

Reaction sequence 1:
1) Pyruvate + Thiamin diphosphate => 2-(alpha-Hydroxyethyl)thiamine diphosphate. Pyruvate + Thiamin diphosphate <=> 2-(alpha-Hydroxyethyl)thiamine diphosphate + CO2 (R00014, EC 1.2.4.1). Catalysed by pyruvate dehydrogenase E1 component subunit alpha: Kpol_1052p41; pyruvate dehydrogenase E1 component subunit beta: Kpol_534p45.
2) 2-(alpha-Hydroxyethyl)thiamine diphosphate + Enzyme N6-(lipoyl)lysine <=> [Dihydrolipoyllysine-residue acetyltransferase] S-acetyldihydrolipoyllysine + Thiamin diphosphate (R03270, EC 1.2.4.1). Catalysed by pyruvate dehydrogenase E1 component subunit alpha: Kpol_1052p41; pyruvate dehydrogenase E1 component subunit beta: Kpol_534p45.
3) [Dihydrolipoyllysine-residue acetyltransferase] S-acetyldihydrolipoyllysine => Acetyl-CoA + Enzyme N6-(dihydrolipoyl)lysine. Acetyl-CoA + Enzyme N6-(dihydrolipoyl)lysine <=> CoA + [Dihydrolipoyllysine-residue acetyltransferase] S-acetyldihydrolipoyllysine (R02569, EC 2.3.1.12). Catalysed by pyruvate dehydrogenase E2 component (dihydrolipoyllysine-residue acetyltransferase): Kpol_1039p7.
  Alternative to steps 1-3: Pyruvate => Acetyl-CoA. Pyruvate + CoA + NAD+ <=> Acetyl-CoA + CO2 + NADH + H+ (R00209, EC 1.2.1.104). Catalysed by pyruvate dehydrogenase E1 component subunit alpha: Kpol_1052p41; pyruvate dehydrogenase E1 component subunit beta: Kpol_534p45; dihydrolipoyl dehydrogenase: Kpol_1011p13; pyruvate dehydrogenase E2 component (dihydrolipoyllysine-residue acetyltransferase): Kpol_1039p7.
4) Enzyme N6-(dihydrolipoyl)lysine <=> Enzyme N6-(lipoyl)lysine. Enzyme N6-(dihydrolipoyl)lysine + NAD+ <=> Enzyme N6-(lipoyl)lysine + NADH + H+ (R07618, EC 1.8.1.4). Catalysed by dihydrolipoyl dehydrogenase: Kpol_1011p13.

Reaction sequence 2:
1) Glycine + Lipoylprotein <=> [Protein]-S8-aminomethyldihydrolipoyllysine + CO2 (R03425, EC 1.4.4.2). Catalysed by glycine cleavage system P protein (glycine dehydrogenase): Kpol_1002p13.
2) [Protein]-S8-aminomethyldihydrolipoyllysine + Tetrahydrofolate <=> Dihydrolipoylprotein + 5,10-Methylenetetrahydrofolate + Ammonia (R04125, EC 2.1.2.10). Catalysed by glycine cleavage system T protein (aminomethyltransferase): Kpol_1036p5.
3) Dihydrolipoylprotein <=> Lipoylprotein. Dihydrolipoylprotein + NAD+ <=> Lipoylprotein + NADH + H+ (R03815, EC 1.8.1.4). Catalysed by dihydrolipoyl dehydrogenase: Kpol_1011p13.
4) From the substrate of step 2: Glycine + Tetrahydrofolate => Ammonia + 5,10-Methylenetetrahydrofolate. Glycine + Tetrahydrofolate + NAD+ <=> 5,10-Methylenetetrahydrofolate + Ammonia + CO2 + NADH + H+ (R01221, EC 1.4.1.27). Catalysed by glycine cleavage system P protein (glycine dehydrogenase): Kpol_1002p13; dihydrolipoyl dehydrogenase: Kpol_1011p13; glycine cleavage system T protein (aminomethyltransferase): Kpol_1036p5; glycine cleavage system H protein: Kpol_538p38.

Reaction sequence 3:
1) Octanoyl-[acp] => [Glycine cleavage system H]-N6-octanoyl-L-lysine. Octanoyl-[acp] + Glycine cleavage system H <=> [Glycine cleavage system H]-N6-octanoyl-L-lysine + Acyl-carrier protein (R12428, EC 2.3.1.181). Catalysed by lipoyl(octanoyl) transferase 2: Kpol_1064p55.
2) [Glycine cleavage system H]-N6-octanoyl-L-lysine => Dihydrolipoylprotein. [Glycine cleavage system H]-N6-octanoyl-L-lysine + [Fe-S] cluster scaffold protein carrying a [4Fe-4S]2+ cluster + 2 S-Adenosyl-L-methionine + 2 Reduced [2Fe-2S] ferredoxin + 8 H+ <=> Dihydrolipoylprotein + [Fe-S] cluster scaffold protein + 2 Hydrogen sulfide + 4 Fe2+ + 2 L-Methionine + 2 5'-Deoxyadenosine + 2 Oxidized [2Fe-2S] ferredoxin (R12424, EC 2.8.1.8). Catalysed by lipoyl synthase: Kpol_479p5.

Reaction sequence 4:
1) Octanoyl-CoA => [Lipoyl-carrier protein E2]-N6-octanoyl-L-lysine. Octanoyl-CoA + Lipoyl-carrier protein E2 <=> [Lipoyl-carrier protein E2]-N6-octanoyl-L-lysine + CoA (R12431, EC 2.3.1.-). Catalysed by octanoyl-CoA:protein transferase: Kpol_1035p10.
2) [Lipoyl-carrier protein E2]-N6-octanoyl-L-lysine => Enzyme N6-(dihydrolipoyl)lysine. [Lipoyl-carrier protein E2]-N6-octanoyl-L-lysine + [Fe-S] cluster scaffold protein carrying a [4Fe-4S]2+ cluster + 2 S-Adenosyl-L-methionine + 2 Reduced [2Fe-2S] ferredoxin + 8 H+ <=> Enzyme N6-(dihydrolipoyl)lysine + [Fe-S] cluster scaffold protein + 2 Hydrogen sulfide + 4 Fe2+ + 2 L-Methionine + 2 5'-Deoxyadenosine + 2 Oxidized [2Fe-2S] ferredoxin (R12423, EC 2.8.1.8). Catalysed by lipoyl synthase: Kpol_479p5.

Further reactions:
  2-Oxoglutarate + Thiamin diphosphate => 3-Carboxy-1-hydroxypropyl-ThPP. 2-Oxoglutarate + Thiamin diphosphate <=> 3-Carboxy-1-hydroxypropyl-ThPP + CO2 (R00621, EC 1.2.4.2). Catalysed by 2-oxoglutarate dehydrogenase E1 component: Kpol_1039p16.
  3-Carboxy-1-hydroxypropyl-ThPP + Enzyme N6-(lipoyl)lysine <=> [Dihydrolipoyllysine-residue succinyltransferase] S-succinyldihydrolipoyllysine + Thiamin diphosphate (R03316, EC 1.2.4.2). Catalysed by 2-oxoglutarate dehydrogenase E1 component: Kpol_1039p16.
  [Dihydrolipoyllysine-residue succinyltransferase] S-glutaryldihydrolipoyllysine => Enzyme N6-(dihydrolipoyl)lysine + Glutaryl-CoA. Glutaryl-CoA + Enzyme N6-(dihydrolipoyl)lysine <=> CoA + [Dihydrolipoyllysine-residue succinyltransferase] S-glutaryldihydrolipoyllysine (R02571, EC 2.3.1.61). Catalysed by 2-oxoglutarate dehydrogenase E2 component (dihydrolipoamide succinyltransferase): Kpol_344p5.
  [Dihydrolipoyllysine-residue succinyltransferase] S-succinyldihydrolipoyllysine => Succinyl-CoA + Enzyme N6-(dihydrolipoyl)lysine. Succinyl-CoA + Enzyme N6-(dihydrolipoyl)lysine <=> CoA + [Dihydrolipoyllysine-residue succinyltransferase] S-succinyldihydrolipoyllysine (R02570, EC 2.3.1.61). Catalysed by 2-oxoglutarate dehydrogenase E2 component (dihydrolipoamide succinyltransferase): Kpol_344p5.

The pathway described above: Lipoic acid metabolism - Vanderwaltozyma polyspora
KEGG pathway vpo00785
Class: Metabolism > Metabolism of cofactors and vitamins

Modules complete in this genome:
  Glycine cleavage system (M00621)
  Pyruvate oxidation, pyruvate => acetyl-CoA (M00307)
  Lipoic acid biosynthesis, eukaryotes, octanoyl-ACP => dihydrolipoyl-H (M00882)
  Lipoic acid biosynthesis, octanoyl-CoA => dihydrolipoyl-E2 (M00884)
